Bacterial chemotaxis - Phytobacter sp. MRY16-398
KEGG pathway mety02030
Organism: Phytobacter sp. MRY16-398 (Prokaryotes > Bacteria > Enterobacteria > Phytobacter)
The steps and any description are KEGG's general ones. This genome's genes are matched to them by orthology.
Class: Cellular Processes > Cell motility

Chemotaxis is the process by which cells sense chemical gradients in their environment and then move towards more favorable conditions. In chemotaxis, events at the receptors control autophosphorylation of the CheA histidine kinase, and the phosphohistidine is the substrate for the response regulator CheY, which catalyzes the transfer of the phosphoryl group to a conserved aspartate. The resulting CheY-P can interact with the switch mechanism in the motor. This interaction causes a change in behavior, such as in direction or speed of rotation of flagella.

Interactions and regulation (reference wiring, genes placed by orthology):
Key: -> activation, -| inhibition, => induced expression, =| repressed expression, --- binding, -+- dissociation, ..> indirect effect, -/- lost interaction, ... state change.
cheA -> MRY16398_36040 [cheY]; cheB; MRY16398_16290 [cheV] (phosphorylation)
cheB -> cheM group (cheM, MRY16398_50730 [mcp], MRY16398_21730 [mcp], MRY16398_31120 [mcp], MRY16398_07720 [mcp], MRY16398_24060 [mcp], MRY16398_42390 [mcp], MRY16398_42450 [mcp], MRY16398_42860 [mcp], MRY16398_43030 [mcp], MRY16398_02660 [mcp], MRY16398_03070 [mcp], MRY16398_27690 [mcp], MRY16398_48800 [tsr], MRY16398_27510 [tsr], MRY16398_50240 [tsr], MRY16398_36080 [tar], MRY16398_29820 [trg], MRY16398_36070 [tap]); aer group (aer, MRY16398_06860 [aer], MRY16398_p10550 [aer], MRY16398_28900 [aer]) (demethylation, inhibition)
aer group -> the complex of cheW/MRY16398_36150 [cheW] + cheA
cheM group -> the complex of cheW/MRY16398_36150 [cheW] + cheA
MRY16398_36040 [cheY] ..> the complex of fliN + fliM + fliG
MRY16398_36040 [cheY] -+- MRY16398_33400 [cheC]
the complex of fliN + fliM + fliG ..> the complex of motA + MRY16398_36170 [motB]
MRY16398_36060 [cheR] -> cheM group; aer group (methylation, inhibition)
MRY16398_36030 [cheZ] -| MRY16398_36040 [cheY] (dephosphorylation)
fliN -| MRY16398_36040 [cheY] (dephosphorylation)
Maltose -> MRY16398_53210 [malE]
MRY16398_53210 [malE] -> cheM/MRY16398_36080 [tar]
cheM/MRY16398_36080 [tar] -> the complex of cheW/MRY16398_36150 [cheW] + cheA
D-Ribose -> MRY16398_52120 [rbsB]/MRY16398_01690 [rbsB]/MRY16398_56160 [rbsB]
MRY16398_52120 [rbsB]/MRY16398_01690 [rbsB]/MRY16398_56160 [rbsB] -> MRY16398_29820 [trg]
MRY16398_29820 [trg] -> the complex of cheW/MRY16398_36150 [cheW] + cheA
D-Galactose -> mglB
mglB -> MRY16398_29820 [trg]
Dipeptide -> MRY16398_29660 [dppA]/MRY16398_02090 [dppA]/MRY16398_29390 [dppA]
MRY16398_29660 [dppA]/MRY16398_02090 [dppA]/MRY16398_29390 [dppA] -> MRY16398_36070 [tap]
MRY16398_36070 [tap] -> the complex of cheW/MRY16398_36150 [cheW] + cheA
Serine -> MRY16398_48800 [tsr]/MRY16398_27510 [tsr]/MRY16398_50240 [tsr]
MRY16398_48800 [tsr]/MRY16398_27510 [tsr]/MRY16398_50240 [tsr] -> the complex of cheW/MRY16398_36150 [cheW] + cheA
L-Aspartate -> cheM/MRY16398_36080 [tar]

Genes:
MRY16398_50730: methyl-accepting chemotaxis sensory transducer [K03406]
MRY16398_21730: hypothetical protein [K03406]
MRY16398_31120: methyl-accepting chemotaxis protein [K03406]
MRY16398_07720: methyl-accepting chemotaxis protein [K03406]
MRY16398_24060: methyl-accepting chemotaxis protein [K03406]
MRY16398_42390: hypothetical protein [K03406]
MRY16398_42450: methyl-accepting chemotaxis protein [K03406]
MRY16398_42860: hypothetical protein [K03406]
MRY16398_43030: methyl-accepting chemotaxis protein [K03406]
MRY16398_02660: methyl-accepting chemotaxis protein [K03406]
MRY16398_03070: hypothetical protein [K03406]
MRY16398_27690: hypothetical protein [K03406]
MRY16398_48800: methyl-accepting chemotaxis protein [K05874]
MRY16398_27510: methyl-accepting chemotaxis protein [K05874]
MRY16398_50240: methyl-accepting chemotaxis protein [K05874]
cheM (MRY16398_32310): methyl-accepting chemotaxis protein [K05875]
MRY16398_36080: methyl-accepting chemotaxis protein II [K05875]
cheM (MRY16398_24460): methyl-accepting chemotaxis protein [K05875]
cheM (MRY16398_42690): methyl-accepting chemotaxis protein [K05875]
cheM (MRY16398_06870): methyl-accepting chemotaxis protein [K05875]
cheM (MRY16398_29320): methyl-accepting chemotaxis protein [K05875]
MRY16398_29820: methyl-accepting chemotaxis protein [K05876]
MRY16398_36070: methyl-accepting chemotaxis protein [K05877]
MRY16398_06860: aerotaxis receptor [K03776]
aer (MRY16398_09380): aerotaxis receptor [K03776]
MRY16398_p10550: methyl-accepting chemotaxis protein [K03776]
MRY16398_28900: methyl-accepting chemotaxis protein [K03776]
MRY16398_53210: maltose ABC transporter substrate-binding protein MalE [K10108]
MRY16398_52120: ribose ABC superfamily ATP-binding protein [K10439]
MRY16398_01690: sugar ABC transporter substrate-binding protein [K10439]
MRY16398_56160: D-ribose ABC transporter substrate-binding protein [K10439]
mglB (MRY16398_17130): galactose ABC transporter substrate-binding protein [K10540]
MRY16398_29660: ABC transporter substrate-binding protein [K12368]
MRY16398_02090: ABC transporter substrate-binding protein [K12368]
MRY16398_29390: ABC transporter substrate-binding protein [K12368]
cheA (MRY16398_36160): chemotaxis protein CheA [K03407; EC 2.7.13.3]
MRY16398_36150: chemotaxis protein CheW [K03408]
cheW (MRY16398_p10560): chemotaxis protein CheW [K03408]
MRY16398_36040: two-component system response regulator [K03413]
MRY16398_33400: chemotaxis protein CheC [K03410]
MRY16398_36030: protein phosphatase CheZ [K03414]
cheB (MRY16398_36050): chemotaxis response regulator protein-glutamate methylesterase [K03412; EC 3.1.1.61, 3.5.1.44]
MRY16398_16290: chemotaxis protein CheV [K03415]
MRY16398_36060: chemotaxis protein methyltransferase [K00575; EC 2.1.1.80]
fliG (MRY16398_20100): flagellar motor switch protein FliG [K02410]
fliM (MRY16398_20040): flagellar motor switch protein FliM [K02416]
fliN (MRY16398_20030): flagellar motor switch protein FliN [K02417]
motA (MRY16398_36180): flagellar motor protein MotA [K02556]
MRY16398_36170: flagellar motor protein MotB [K02557]

Compounds on the reference map, across all species:
L-Aspartate; Dipeptide; D-Ribose; D-Galactose; Maltose; Serine

Related pathways:
Flagellar assembly
